Gluconeogenesis in Streptomyces griseoviridis

Class: Carbohydrate biosynthesis. Proteins placed by automatic annotation (unreviewed entries).

Member: glucose-6-phosphate isomerase (EC 5.3.1.9). Genes: pgi (DDJ31_33465, A0A3S9Z7X2)
  alpha-D-glucose 6-phosphate = beta-D-fructose 6-phosphate [RHEA:11816]
